Purine salvage in Antarcticibacterium flavum JB01H24

Genome GCF_006159205.1 (Bacteroidota); 4 of 5 orthologous groups present.

- DeoD, Purine-nucleoside phosphorylase (COG0813; EC 2.4.2.1): FHG64_RS00620 (WP_139064634.1, 233 aa)
- XapA, Purine nucleoside phosphorylase (COG0005; EC 2.4.2.1): FHG64_RS07795 (WP_139065872.1, 270 aa)
- Apt, Adenine/guanine phosphoribosyltransferases (COG0503; EC 2.4.2.7): FHG64_RS05030 (WP_139065397.1, 171 aa)
- HptA, Hypoxanthine-guanine phosphoribosyltransferase (COG0634; EC 2.4.2.8): FHG64_RS19575 (WP_139065783.1, 176 aa)
Not found in this genome: Hpt1 (COG2236)
